# Multi-process regulation > Programmed Cell Death (PCD) system > PCD regulatory protein (NSL1)

Organism: Schrenkiella parvula
Source: MapMan bin assignment (PLAZA 5.0)

Genes assigned to this bin (1):
- Sp1g24640

Identifier: 27.2.12
Parent bin: Multi-process regulation > Programmed Cell Death (PCD) system
